Pathway: Phenylalanine, tyrosine and tryptophan biosynthesis - Runella sp. SP2
KEGG pathway rup00400
Organism: Runella sp. SP2 (Prokaryotes > Bacteria > Bacteroidota > Runella)
Derived from the reference map by orthology, which does not show that the pathway is active here.
Class: Metabolism > Amino acid metabolism

Tryptophan biosynthesis, chorismate => tryptophan (module M00023, complete in this genome):
Step 1: Chorismate => Anthranilate. Chorismate + Ammonia <=> Anthranilate + Pyruvate + H2O (R00985, EC 4.1.3.27). Catalysed by anthranilate synthase component I: DTQ70_23845; anthranilate synthase component II: DTQ70_18400. Alternatively: Chorismate + L-Glutamine <=> Anthranilate + Pyruvate + L-Glutamate (R00986, EC 4.1.3.27). Catalysed by anthranilate synthase component I: DTQ70_23845; anthranilate synthase component II: DTQ70_18400.
Step 2: Anthranilate <=> N-(5-Phospho-D-ribosyl)anthranilate. N-(5-Phospho-D-ribosyl)anthranilate + Diphosphate <=> Anthranilate + 5-Phospho-alpha-D-ribose 1-diphosphate (R01073, EC 2.4.2.18). Catalysed by anthranilate phosphoribosyltransferase: trpD (DTQ70_18425).
Step 3: N-(5-Phospho-D-ribosyl)anthranilate <=> 1-(2-Carboxyphenylamino)-1-deoxy-D-ribulose 5-phosphate (R03509, EC 5.3.1.24). Catalysed by phosphoribosylanthranilate isomerase: DTQ70_18440, DTQ70_07400.
Step 4: 1-(2-Carboxyphenylamino)-1-deoxy-D-ribulose 5-phosphate <=> Indoleglycerol phosphate. 1-(2-Carboxyphenylamino)-1-deoxy-D-ribulose 5-phosphate <=> Indoleglycerol phosphate + CO2 + H2O (R03508, EC 4.1.1.48). Catalysed by indole-3-glycerol phosphate synthase: DTQ70_18435.
Step 5: Indoleglycerol phosphate <=> L-Tryptophan. L-Serine + Indoleglycerol phosphate <=> L-Tryptophan + D-Glyceraldehyde 3-phosphate + H2O (R02722, EC 4.2.1.20). Catalysed by tryptophan synthase alpha chain: DTQ70_06850; tryptophan synthase beta chain: trpB (DTQ70_18445); tryptophan synthase beta chain: DTQ70_01490.

Shikimate pathway, phosphoenolpyruvate + erythrose-4P => chorismate (module M00022, partly present):
Step 1: Phosphoenolpyruvate + D-Erythrose 4-phosphate => 2-Dehydro-3-deoxy-D-arabino-heptonate 7-phosphate. Reaction R01826. No gene is listed for this step.
Step 2: 2-Dehydro-3-deoxy-D-arabino-heptonate 7-phosphate => 3-Dehydroquinate. 2-Dehydro-3-deoxy-D-arabino-heptonate 7-phosphate <=> 3-Dehydroquinate + Orthophosphate (R03083, EC 4.2.3.4). Catalysed by 3-dehydroquinate synthase: aroB (DTQ70_08625), DTQ70_20190.
Step 3: 3-Dehydroquinate <=> 3-Dehydroshikimate. 3-Dehydroquinate <=> 3-Dehydroshikimate + H2O (R03084, EC 4.2.1.10). Catalysed by 3-dehydroquinate dehydratase II: aroQ (DTQ70_13165).
Step 4: 3-Dehydroshikimate <=> Shikimate. Reaction R02413. No gene is listed for this step.
Step 5: Shikimate => Shikimate 3-phosphate. ATP + Shikimate <=> ADP + Shikimate 3-phosphate (R02412, EC 2.7.1.71). Catalysed by shikimate kinase: DTQ70_13635.
Step 6: Shikimate 3-phosphate <=> 5-O-(1-Carboxyvinyl)-3-phosphoshikimate. Phosphoenolpyruvate + Shikimate 3-phosphate <=> Orthophosphate + 5-O-(1-Carboxyvinyl)-3-phosphoshikimate (R03460, EC 2.5.1.19). Catalysed by 3-phosphoshikimate 1-carboxyvinyltransferase: DTQ70_27710.
Step 7: 5-O-(1-Carboxyvinyl)-3-phosphoshikimate => Chorismate. 5-O-(1-Carboxyvinyl)-3-phosphoshikimate <=> Chorismate + Orthophosphate (R01714, EC 4.2.3.5). Catalysed by chorismate synthase: DTQ70_26355.

Phenylalanine biosynthesis, chorismate => phenylpyruvate => phenylalanine (module M00024, partly present):
Step 1: Chorismate <=> Prephenate (R01715, EC 5.4.99.5). Catalysed by chorismate mutase: DTQ70_21190; chorismate mutase / prephenate dehydratase: DTQ70_16070.
Step 2: Prephenate => Phenylpyruvate. Prephenate <=> Phenylpyruvate + H2O + CO2 (R01373, EC 4.2.1.51). Catalysed by chorismate mutase / prephenate dehydratase: DTQ70_16070.
Step 3: Phenylpyruvate <=> L-Phenylalanine. L-Phenylalanine + 2-Oxoglutarate <=> Phenylpyruvate + L-Glutamate (R00694, EC 2.6.1.1, 2.6.1.9). Catalysed by aspartate aminotransferase: DTQ70_05525; histidinol-phosphate aminotransferase: DTQ70_09680, DTQ70_09700, DTQ70_00995, hisC (DTQ70_02830).

Tyrosine biosynthesis, chorismate => HPP => tyrosine (module M00025, partly present):
Step 1: Chorismate <=> Prephenate. Reaction R01715 (DTQ70_21190, DTQ70_16070), as in step 1 of module M00024.
Step 2: Prephenate <=> 3-(4-Hydroxyphenyl)pyruvate. Prephenate + NAD+ <=> 3-(4-Hydroxyphenyl)pyruvate + CO2 + NADH + H+ (R01728, EC 1.3.1.12). Catalysed by prephenate dehydrogenase: DTQ70_11795.
Step 3: 3-(4-Hydroxyphenyl)pyruvate <=> L-Tyrosine. L-Tyrosine + 2-Oxoglutarate <=> 3-(4-Hydroxyphenyl)pyruvate + L-Glutamate (R00734, EC 2.6.1.1, 2.6.1.9). Catalysed by aspartate aminotransferase: DTQ70_05525; histidinol-phosphate aminotransferase: DTQ70_09680, DTQ70_09700, DTQ70_00995, hisC.

Further reactions:
  L-Arogenate => L-Phenylalanine. L-Arogenate <=> L-Phenylalanine + H2O + CO2 (R00691, EC 4.2.1.51). Catalysed by chorismate mutase / prephenate dehydratase: DTQ70_16070.
  Indoleglycerol phosphate <=> Indole. Indoleglycerol phosphate <=> Indole + D-Glyceraldehyde 3-phosphate (R02340, EC 4.2.1.20). Catalysed by tryptophan synthase alpha chain: DTQ70_06850; tryptophan synthase beta chain: trpB; tryptophan synthase beta chain: DTQ70_01490.
  Indole => L-Tryptophan. L-Serine + Indole <=> L-Tryptophan + H2O (R00674, EC 4.2.1.20). Catalysed by tryptophan synthase alpha chain: DTQ70_06850; tryptophan synthase beta chain: trpB; tryptophan synthase beta chain: DTQ70_01490.
  L-Phenylalanine => L-Tyrosine. Tetrahydrobiopterin + L-Phenylalanine + Oxygen <=> Dihydrobiopterin + L-Tyrosine + H2O (R01795, EC 1.14.16.1). Catalysed by phenylalanine-4-hydroxylase: phhA (DTQ70_05500).

Modules complete in this genome:
  Tryptophan biosynthesis, chorismate => tryptophan (M00023)
